XMP biosynthesis via salvage pathway in Thalassovita mediterranea

Class: Purine metabolism. Proteins placed by automatic annotation (unreviewed entries).

Sub-pathway: XMP from xanthine
Step 1 of 1: xanthine phosphoribosyltransferase (EC 2.4.2.22); hypoxanthine phosphoribosyltransferase (EC 2.4.2.8). Genes: gpt (TM5383_00640, A0A0P1H0D9)
  XMP + diphosphate = xanthine + 5-phospho-alpha-D-ribose 1-diphosphate [RHEA:10800]
  IMP + diphosphate = hypoxanthine + 5-phospho-alpha-D-ribose 1-diphosphate [RHEA:17973]
  GMP + diphosphate = guanine + 5-phospho-alpha-D-ribose 1-diphosphate [RHEA:25424]
